Glycolysis in Microbacter margulisiae

Class: Carbohydrate degradation. Proteins placed by automatic annotation (unreviewed entries).

Sub-pathway: D-glyceraldehyde 3-phosphate and glycerone phosphate from D-glucose
Step 2 of 4: glucose-6-phosphate isomerase (EC 5.3.1.9). Genes: pgi (FHX64_000560, A0A7W5DP38)
  alpha-D-glucose 6-phosphate = beta-D-fructose 6-phosphate [RHEA:11816]
Step 3 of 4: diphosphate--fructose-6-phosphate 1-phosphotransferase (EC 2.7.1.90). Genes: pfp (FHX64_000827, A0A7W5H1I6)
  beta-D-fructose 6-phosphate + diphosphate = beta-D-fructose 1,6-bisphosphate + phosphate + H(+) [RHEA:13613]
Step 3 of 4: 6-phosphofructokinase (EC 2.7.1.11). Genes: pfkA (FHX64_001560, A0A7W5H2G2)
  beta-D-fructose 6-phosphate + ATP = beta-D-fructose 1,6-bisphosphate + ADP + H(+) [RHEA:16109]

Sub-pathway: D-glyceraldehyde 3-phosphate from glycerone phosphate
Step 1 of 1: triose-phosphate isomerase (EC 5.3.1.1). Genes: tpiA (FHX64_002652, A0A7W5DTU0)
  D-glyceraldehyde 3-phosphate = dihydroxyacetone phosphate [RHEA:18585]

Sub-pathway: pyruvate from D-glyceraldehyde 3-phosphate
Step 2 of 5: phosphoglycerate kinase (EC 2.7.2.3). Genes: pgk (FHX64_001615, A0A7W5DQY4)
  (2R)-3-phosphoglycerate + ATP = (2R)-3-phospho-glyceroyl phosphate + ADP [RHEA:14801]
Step 3 of 5: phosphoglycerate mutase (2,3-diphosphoglycerate-dependent) (EC 5.4.2.11); phosphoglycerate mutase (2,3-diphosphoglycerate-independent) (EC 5.4.2.12). Genes: gpmI (FHX64_000230, A0A7W5DNG9), gpmA (FHX64_000545, A0A7W5DP24)
  (2R)-2-phosphoglycerate = (2R)-3-phosphoglycerate [RHEA:15901]
Step 4 of 5: phosphopyruvate hydratase (EC 4.2.1.11). Genes: eno (FHX64_001648, A0A7W5DRM8)
  (2R)-2-phosphoglycerate = phosphoenolpyruvate + H2O [RHEA:10164]
Step 5 of 5: pyruvate kinase (EC 2.7.1.40). Genes: FHX64_000321 (A0A7W5DP51)
  pyruvate + ATP = phosphoenolpyruvate + ADP + H(+) [RHEA:18157]
